# Vitamin B6 metabolism - Ottowia sp. oral taxon 894
KEGG pathway oto00750
Organism: Ottowia sp. oral taxon 894 (Prokaryotes > Bacteria > Betaproteobacteria > Ottowia)
Derived from the reference map by orthology, which does not show that the pathway is active here.
Class: Metabolism > Metabolism of cofactors and vitamins

Pyridoxal phosphate biosynthesis, erythrose-4P => pyridoxal-P (module M00124, partly present)
Step 1: D-Erythrose 4-phosphate <=> 4-Phospho-D-erythronate. Reaction R01825. No gene is listed for this step.
Step 2: 4-Phospho-D-erythronate <=> 2-Oxo-3-hydroxy-4-phosphobutanoate. Reaction R04210. No gene is listed for this step.
Step 3: 2-Oxo-3-hydroxy-4-phosphobutanoate <=> O-Phospho-4-hydroxy-L-threonine. O-Phospho-4-hydroxy-L-threonine + 2-Oxoglutarate <=> 2-Oxo-3-hydroxy-4-phosphobutanoate + L-Glutamate (R05085, EC 2.6.1.52). Catalysed by phosphoserine aminotransferase: ADJ79_06475.
Step 4: O-Phospho-4-hydroxy-L-threonine => 2-Amino-3-oxo-4-phosphonooxybutyrate. O-Phospho-4-hydroxy-L-threonine + NAD+ <=> 2-Amino-3-oxo-4-phosphonooxybutyrate + NADH + H+ (R05681, EC 1.1.1.262). Catalysed by 4-hydroxythreonine-4-phosphate dehydrogenase: ADJ79_08275.
Step 5: 2-Amino-3-oxo-4-phosphonooxybutyrate => 3-Amino-2-oxopropyl phosphate. 2-Amino-3-oxo-4-phosphonooxybutyrate <=> 3-Amino-2-oxopropyl phosphate + CO2 (R07406, EC 1.1.1.262). Catalysed by 4-hydroxythreonine-4-phosphate dehydrogenase: ADJ79_08275.
Step 6: 3-Amino-2-oxopropyl phosphate => Pyridoxine phosphate. 3-Amino-2-oxopropyl phosphate + 1-Deoxy-D-xylulose 5-phosphate <=> Pyridoxine phosphate + Orthophosphate + 2 H2O (R05838, EC 2.6.99.2). Catalysed by pyridoxine 5-phosphate synthase: ADJ79_11950.
Step 7: Pyridoxine phosphate => Pyridoxal phosphate. Pyridoxine phosphate + Oxygen <=> Hydrogen peroxide + Pyridoxal phosphate (R00278, EC 1.4.3.5). Catalysed by pyridoxamine 5'-phosphate oxidase: ADJ79_03220.

Further reactions
  O-Phospho-4-hydroxy-L-threonine => 4-Hydroxy-L-threonine. O-Phospho-4-hydroxy-L-threonine + H2O <=> 4-Hydroxy-L-threonine + Orthophosphate (R05086, EC 4.2.3.1). Catalysed by threonine synthase: ADJ79_11625.
  Pyridoxine <=> Pyridoxal. Pyridoxine + Oxygen <=> Pyridoxal + Hydrogen peroxide (R01711, EC 1.4.3.5). Catalysed by pyridoxamine 5'-phosphate oxidase: ADJ79_03220.
  Pyridoxamine phosphate => Pyridoxal phosphate. Pyridoxamine phosphate + H2O + Oxygen <=> Pyridoxal phosphate + Ammonia + Hydrogen peroxide (R00277, EC 1.4.3.5). Catalysed by pyridoxamine 5'-phosphate oxidase: ADJ79_03220.
  Pyridoxamine <=> Pyridoxal. Pyridoxamine + H2O + Oxygen <=> Pyridoxal + Ammonia + Hydrogen peroxide (R01710, EC 1.4.3.5). Catalysed by pyridoxamine 5'-phosphate oxidase: ADJ79_03220.
